TRNA-queuosine biosynthesis in Vagococcus salmoninarum

Class: tRNA modification. Proteins placed by automatic annotation (unreviewed entries).

Member: tRNA-guanosine(34) preQ1 transglycosylase (EC 2.4.2.29). Genes: tgt (CBF35_12680, A0A429ZGD2)
  7-aminomethyl-7-carbaguanine + guanosine(34) in tRNA = 7-aminomethyl-7-carbaguanosine(34) in tRNA + guanine [RHEA:24104]
Member: S-adenosylmethionine:tRNA ribosyltransferase-isomerase (EC 2.4.99.17). Genes: queA (CBF35_12675, A0A429ZGF8)
  7-aminomethyl-7-carbaguanosine(34) in tRNA + S-adenosyl-L-methionine = epoxyqueuosine(34) in tRNA + adenine + L-methionine + 2 H(+) [RHEA:32155]
Member: epoxyqueuosine reductase (EC 1.17.99.6). Genes: queH (CBF35_06560, A0A429ZQT9), queG (CBF35_03600, A0A429ZTN1)
  epoxyqueuosine(34) in tRNA + AH2 = queuosine(34) in tRNA + A + H2O [RHEA:32159]
